Urea degradation in Streptomyces inhibens

Class: Nitrogen metabolism. Proteins placed by automatic annotation (unreviewed entries).

Sub-pathway: CO(2) and NH(3) from urea (urease route)
Step 1 of 1: urease (EC 3.5.1.5). Genes: ureC (DY245_29805, A0A371PWL1), ureA (DY245_29815, A0A371PWL4), ureB (DY245_29810, A0A371PWP7), ureC (DY245_27210, A0A371PY30), ureC (DY245_03265, A0A371QAA8), ureA (DY245_03260, A0A371QAB4)
  urea + 2 H2O + H(+) = hydrogencarbonate + 2 NH4(+) [RHEA:20557]
